Organism: Zea mays CML69
Source: MaizeGDB_E2P2_CML69 E2P2 pathway table (computationally predicted pathway/genome database)

Steps:
1. acetyl-CoA + a [carboxyl-carrier protein dimer]-N6-carboxybiotinyl-L-lysine => malonyl-CoA + a [biotin carboxyl-carrier-protein dimer]-N6-biotinyl-L-lysine (EC 2.1.3.15)
   no enzyme is linked to this step in the database
2. malonyl-CoA + a soluble [acyl-carrier protein] => coenzyme A + a malonyl-[acp] (EC 2.3.1.39)
   no enzyme is linked to this step in the database
3. acetyl-CoA + a malonyl-[acp] + H+ => an acetoacetyl-[acp] + coenzyme A + CO2 (EC 2.3.1.180)
   enzyme: beta-ketoacyl-[acyl-carrier-protein] synthase III, encoded by Zm00020ab069420, Zm00020ab413200, Zm00020ab439280

Genes (3): Zm00020ab069420, Zm00020ab413200, Zm00020ab439280

Pathway name: fatty acid biosynthesis initiation I

Identifier: PWY-4381
Synonyms: de novo fatty acid biosynthesis, initial reactions; fatty acid biosynthesis initiation (bacteria and plants)
Pathway class: Fatty Acid Biosynthesis Initiation
Linked pathways: an acetoacetyl-[acp] -> palmitate biosynthesis II (bacteria and plants) -> fatty acid elongation -- saturated; acetyl-CoA -> pyruvate decarboxylation to acetyl CoA
Evidence in the reference record: experimental

Summary (from the reference record of this pathway):
Plant fatty acids are synthesized mainly in leaf mesophyll cells, seeds, and oil-accumulating fruits. The process occurs mainly in plastids, although mitochondria are also capable of synthesizing fatty acids [PMID 14660674]. The initial condensation of an acetyl group and a malonyl group to give rise to acetoacetyl-ACP is carried out by the condensing enzyme β-ketoacyl-[acp] synthase III. This plant enzyme specifically uses a malonyl-[acp] and acetyl-CoA. There is no evidence for the existence of a other enzymes capable of using acetyl-ACP, as seen in bacteria (see superpathway of fatty acid biosynthesis initiation) [PMID 12624762]. acetyl-CoA carboxylase complex is the controlling point for the flux of carbon into lipids. It is a biotin-containing multi-enzyme complex with two activities, biotin carboxylase and carboxyl transferase, catalyzing two half reactions condensing HCO3- with acetyl-CoA to yield malonyl-CoA: 1) a [biotin carboxyl-carrier-protein dimer]-N6-biotinyl-L-lysine + hydrogen carbonate + ATP => phosphate + a [carboxyl-carrier protein dimer]-N6-carboxybiotinyl-L-lysine + ADP + H+ (biotin carboxylase) 2) acetyl-CoA + a [carboxyl-carrier protein dimer]-N6-carboxybiotinyl-L-lysine => malonyl-CoA + a [biotin carboxyl-carrier-protein dimer]-N6-biotinyl-L-lysine (carboxyl transferase) Plants generally have two isoforms of acetyl-CoA carboxylase, the heteromeric form and the homomeric form. The heteromeric form (seen here) is plastid-localized and is involved in fatty acid biosynthesis. The homomeric form is cytosolic and is involved in very-long-chain fatty acid biosynthesis and synthesis of flavonoids.
